Valine, leucine and isoleucine degradation in Paraburkholderia fungorum
Subsystem of Paraburkholderia_fungorum_MAG_04__testmultiplegenomes_RAST_fbamodel_SEED_model (TheMEMOLab/SalmonMicrobialGenomeAtlas_SMGA), a genome-scale metabolic model of Paraburkholderia fungorum. It holds 13 reactions and 45 genes.
The model file names no subsystems; reactions are grouped by the subsystem or pathway that their identifiers have in BiGG, VMH, KEGG or MetaCyc, so a group may be only a fragment of its pathway.

1. Methylmalonyl CoA CoA carbonylmutase, EC 5.4.99.2
   Succinyl-CoA -> L-methylmalonyl-CoA  (cytosol_0)
   Genes: Paraburkholderia_fungorum_MAG_04__testmultiplegenomes.RAST.CDS.860

2. (2S,3S)-3-hydroxy-2-methylbutanoyl-CoA:NAD+ oxidoreductase, EC 1.1.1.178, 1.1.1.35
   NAD + 2-methyl-3-hydroxy-butyryl-CoA <-> NADH + H+ + 2-Methylacetoacetyl-CoA  (cytosol_0)
   Genes: Paraburkholderia_fungorum_MAG_04__testmultiplegenomes.RAST.CDS.1667 or Paraburkholderia_fungorum_MAG_04__testmultiplegenomes.RAST.CDS.7944 or Paraburkholderia_fungorum_MAG_04__testmultiplegenomes.RAST.CDS.2810 or Paraburkholderia_fungorum_MAG_04__testmultiplegenomes.RAST.CDS.6709 or Paraburkholderia_fungorum_MAG_04__testmultiplegenomes.RAST.CDS.2609 or Paraburkholderia_fungorum_MAG_04__testmultiplegenomes.RAST.CDS.992 or Paraburkholderia_fungorum_MAG_04__testmultiplegenomes.RAST.CDS.5461

3. acetyl CoA propanoyl CoA 2 C acetyltransferase, EC 2.3.1.16, 2.3.1.9
   Acetyl-CoA + Propionyl-CoA <-> CoA + 2-Methylacetoacetyl-CoA  (cytosol_0)
   Genes: (Paraburkholderia_fungorum_MAG_04__testmultiplegenomes.RAST.CDS.1436 or Paraburkholderia_fungorum_MAG_04__testmultiplegenomes.RAST.CDS.3051 or Paraburkholderia_fungorum_MAG_04__testmultiplegenomes.RAST.CDS.1437 or Paraburkholderia_fungorum_MAG_04__testmultiplegenomes.RAST.CDS.1206 or Paraburkholderia_fungorum_MAG_04__testmultiplegenomes.RAST.CDS.2608 or Paraburkholderia_fungorum_MAG_04__testmultiplegenomes.RAST.CDS.1430 or Paraburkholderia_fungorum_MAG_04__testmultiplegenomes.RAST.CDS.8262 or Paraburkholderia_fungorum_MAG_04__testmultiplegenomes.RAST.CDS.5428 or Paraburkholderia_fungorum_MAG_04__testmultiplegenomes.RAST.CDS.5382 or Paraburkholderia_fungorum_MAG_04__testmultiplegenomes.RAST.CDS.6443 or Paraburkholderia_fungorum_MAG_04__testmultiplegenomes.RAST.CDS.5462) or Paraburkholderia_fungorum_MAG_04__testmultiplegenomes.RAST.CDS.1146

4. S 3 Hydroxy 3 methylglutaryl CoA hydro lyase trans 3 methylglutaconyl CoA forming, EC 4.2.1.18
   HMG-CoA <-> H2O + 3-Methylglutaconyl-CoA  (cytosol_0)
   Genes: Paraburkholderia_fungorum_MAG_04__testmultiplegenomes.RAST.CDS.8607 or Paraburkholderia_fungorum_MAG_04__testmultiplegenomes.RAST.CDS.3381

5. L-Isoleucine:2-oxoglutarate aminotransferase, EC 2.6.1.42
   2-Oxoglutarate + L-Isoleucine <-> L-Glutamate + 3MOP  (cytosol_0)
   Genes: Paraburkholderia_fungorum_MAG_04__testmultiplegenomes.RAST.CDS.5885

6. L-Valine:2-oxoglutarate aminotransferase, EC 2.6.1.42, 2.6.1.6
   2-Oxoglutarate + L-Valine <-> L-Glutamate + 3-Methyl-2-oxobutanoate  (cytosol_0)
   Genes: Paraburkholderia_fungorum_MAG_04__testmultiplegenomes.RAST.CDS.5885

7. L-Leucine:2-oxoglutarate aminotransferase, EC 2.6.1.42, 2.6.1.6, 2.6.1.67
   2-Oxoglutarate + L-Leucine <-> L-Glutamate + 4MOP  (cytosol_0)
   Genes: Paraburkholderia_fungorum_MAG_04__testmultiplegenomes.RAST.CDS.5885

8. (S)-3-Hydroxyisobutyryl-CoA hydro-lyase, EC 4.2.1.17
   H2O + Methacrylyl-CoA <-> (S)-3-Hydroxyisobutyryl-CoA  (cytosol_0)
   Genes: Paraburkholderia_fungorum_MAG_04__testmultiplegenomes.RAST.CDS.2609 or Paraburkholderia_fungorum_MAG_04__testmultiplegenomes.RAST.CDS.6655 or Paraburkholderia_fungorum_MAG_04__testmultiplegenomes.RAST.CDS.5336 or Paraburkholderia_fungorum_MAG_04__testmultiplegenomes.RAST.CDS.6420 or Paraburkholderia_fungorum_MAG_04__testmultiplegenomes.RAST.CDS.5492 or Paraburkholderia_fungorum_MAG_04__testmultiplegenomes.RAST.CDS.7915 or Paraburkholderia_fungorum_MAG_04__testmultiplegenomes.RAST.CDS.936 or Paraburkholderia_fungorum_MAG_04__testmultiplegenomes.RAST.CDS.4197 or Paraburkholderia_fungorum_MAG_04__testmultiplegenomes.RAST.CDS.1145 or Paraburkholderia_fungorum_MAG_04__testmultiplegenomes.RAST.CDS.1441 or Paraburkholderia_fungorum_MAG_04__testmultiplegenomes.RAST.CDS.5476 or Paraburkholderia_fungorum_MAG_04__testmultiplegenomes.RAST.CDS.7919 or Paraburkholderia_fungorum_MAG_04__testmultiplegenomes.RAST.CDS.6706 or Paraburkholderia_fungorum_MAG_04__testmultiplegenomes.RAST.CDS.1456 or Paraburkholderia_fungorum_MAG_04__testmultiplegenomes.RAST.CDS.8608 or Paraburkholderia_fungorum_MAG_04__testmultiplegenomes.RAST.CDS.2810 or Paraburkholderia_fungorum_MAG_04__testmultiplegenomes.RAST.CDS.4926 or Paraburkholderia_fungorum_MAG_04__testmultiplegenomes.RAST.CDS.1667

9. (S)-3-Hydroxyisobutyryl-CoA hydrolase, EC 3.1.2.4
   H2O + (S)-3-Hydroxyisobutyryl-CoA -> CoA + H+ + 3-Hydroxyisobutyrate  (cytosol_0)
   Genes: Paraburkholderia_fungorum_MAG_04__testmultiplegenomes.RAST.CDS.3262

10. (2S,3S)-3-Hydroxy-2-methylbutanoyl-CoA hydro-liase, EC 4.2.1.17
   2-methyl-3-hydroxy-butyryl-CoA <-> H2O + Tiglyl-CoA  (cytosol_0)
   Genes: Paraburkholderia_fungorum_MAG_04__testmultiplegenomes.RAST.CDS.4197 or Paraburkholderia_fungorum_MAG_04__testmultiplegenomes.RAST.CDS.1145 or Paraburkholderia_fungorum_MAG_04__testmultiplegenomes.RAST.CDS.1441 or Paraburkholderia_fungorum_MAG_04__testmultiplegenomes.RAST.CDS.5476 or Paraburkholderia_fungorum_MAG_04__testmultiplegenomes.RAST.CDS.6706 or Paraburkholderia_fungorum_MAG_04__testmultiplegenomes.RAST.CDS.7919 or Paraburkholderia_fungorum_MAG_04__testmultiplegenomes.RAST.CDS.1456 or Paraburkholderia_fungorum_MAG_04__testmultiplegenomes.RAST.CDS.8608 or Paraburkholderia_fungorum_MAG_04__testmultiplegenomes.RAST.CDS.2810 or Paraburkholderia_fungorum_MAG_04__testmultiplegenomes.RAST.CDS.4926 or Paraburkholderia_fungorum_MAG_04__testmultiplegenomes.RAST.CDS.1667 or Paraburkholderia_fungorum_MAG_04__testmultiplegenomes.RAST.CDS.2609 or Paraburkholderia_fungorum_MAG_04__testmultiplegenomes.RAST.CDS.6655 or Paraburkholderia_fungorum_MAG_04__testmultiplegenomes.RAST.CDS.5336 or Paraburkholderia_fungorum_MAG_04__testmultiplegenomes.RAST.CDS.6420 or Paraburkholderia_fungorum_MAG_04__testmultiplegenomes.RAST.CDS.5492 or Paraburkholderia_fungorum_MAG_04__testmultiplegenomes.RAST.CDS.7915 or Paraburkholderia_fungorum_MAG_04__testmultiplegenomes.RAST.CDS.936

11. 3-Methylbutanoyl-CoA:(acceptor) 2,3-oxidoreductase, EC 1.3.8.4, 1.3.99.10, 1.3.99.3
   FADH2 + Dimethylacryloyl-CoA -> FAD + H+ + Isovaleryl-CoA  (cytosol_0)
   Genes: Paraburkholderia_fungorum_MAG_04__testmultiplegenomes.RAST.CDS.3383

12. L-Alanine:3-oxopropanoate aminotransferase, EC 2.6.1.18
   L-Alanine + 3-Oxo-2-methylpropanoate <-> Pyruvate + L-3-Amino-isobutyrate  (cytosol_0)
   Genes: Paraburkholderia_fungorum_MAG_04__testmultiplegenomes.RAST.CDS.5074 or Paraburkholderia_fungorum_MAG_04__testmultiplegenomes.RAST.CDS.618 or Paraburkholderia_fungorum_MAG_04__testmultiplegenomes.RAST.CDS.8923

13. 3-Methylcrotonoyl-CoA:carbon-dioxide ligase (ADP-forming), EC 6.4.1.4
   ATP + H2CO3 + Dimethylacryloyl-CoA -> ADP + Phosphate + H+ + 3-Methylglutaconyl-CoA  (cytosol_0)
   Genes: Paraburkholderia_fungorum_MAG_04__testmultiplegenomes.RAST.CDS.3380 or Paraburkholderia_fungorum_MAG_04__testmultiplegenomes.RAST.CDS.3382

Genes: Paraburkholderia_fungorum_MAG_04__testmultiplegenomes.RAST.CDS.860, Paraburkholderia_fungorum_MAG_04__testmultiplegenomes.RAST.CDS.3262, Paraburkholderia_fungorum_MAG_04__testmultiplegenomes.RAST.CDS.1667, Paraburkholderia_fungorum_MAG_04__testmultiplegenomes.RAST.CDS.7944, Paraburkholderia_fungorum_MAG_04__testmultiplegenomes.RAST.CDS.2810, Paraburkholderia_fungorum_MAG_04__testmultiplegenomes.RAST.CDS.6709, Paraburkholderia_fungorum_MAG_04__testmultiplegenomes.RAST.CDS.2609, Paraburkholderia_fungorum_MAG_04__testmultiplegenomes.RAST.CDS.992, Paraburkholderia_fungorum_MAG_04__testmultiplegenomes.RAST.CDS.5461, Paraburkholderia_fungorum_MAG_04__testmultiplegenomes.RAST.CDS.8607, Paraburkholderia_fungorum_MAG_04__testmultiplegenomes.RAST.CDS.3381, Paraburkholderia_fungorum_MAG_04__testmultiplegenomes.RAST.CDS.5885, Paraburkholderia_fungorum_MAG_04__testmultiplegenomes.RAST.CDS.6655, Paraburkholderia_fungorum_MAG_04__testmultiplegenomes.RAST.CDS.5336, Paraburkholderia_fungorum_MAG_04__testmultiplegenomes.RAST.CDS.6420, Paraburkholderia_fungorum_MAG_04__testmultiplegenomes.RAST.CDS.5492, Paraburkholderia_fungorum_MAG_04__testmultiplegenomes.RAST.CDS.7915, Paraburkholderia_fungorum_MAG_04__testmultiplegenomes.RAST.CDS.936, Paraburkholderia_fungorum_MAG_04__testmultiplegenomes.RAST.CDS.4197, Paraburkholderia_fungorum_MAG_04__testmultiplegenomes.RAST.CDS.1145, Paraburkholderia_fungorum_MAG_04__testmultiplegenomes.RAST.CDS.1441, Paraburkholderia_fungorum_MAG_04__testmultiplegenomes.RAST.CDS.5476, Paraburkholderia_fungorum_MAG_04__testmultiplegenomes.RAST.CDS.7919, Paraburkholderia_fungorum_MAG_04__testmultiplegenomes.RAST.CDS.6706, Paraburkholderia_fungorum_MAG_04__testmultiplegenomes.RAST.CDS.1456, Paraburkholderia_fungorum_MAG_04__testmultiplegenomes.RAST.CDS.8608, Paraburkholderia_fungorum_MAG_04__testmultiplegenomes.RAST.CDS.4926, Paraburkholderia_fungorum_MAG_04__testmultiplegenomes.RAST.CDS.3383, Paraburkholderia_fungorum_MAG_04__testmultiplegenomes.RAST.CDS.5074, Paraburkholderia_fungorum_MAG_04__testmultiplegenomes.RAST.CDS.618, Paraburkholderia_fungorum_MAG_04__testmultiplegenomes.RAST.CDS.8923, Paraburkholderia_fungorum_MAG_04__testmultiplegenomes.RAST.CDS.3380, Paraburkholderia_fungorum_MAG_04__testmultiplegenomes.RAST.CDS.3382, Paraburkholderia_fungorum_MAG_04__testmultiplegenomes.RAST.CDS.1436, Paraburkholderia_fungorum_MAG_04__testmultiplegenomes.RAST.CDS.3051, Paraburkholderia_fungorum_MAG_04__testmultiplegenomes.RAST.CDS.1437, Paraburkholderia_fungorum_MAG_04__testmultiplegenomes.RAST.CDS.1206, Paraburkholderia_fungorum_MAG_04__testmultiplegenomes.RAST.CDS.2608, Paraburkholderia_fungorum_MAG_04__testmultiplegenomes.RAST.CDS.1430, Paraburkholderia_fungorum_MAG_04__testmultiplegenomes.RAST.CDS.8262, Paraburkholderia_fungorum_MAG_04__testmultiplegenomes.RAST.CDS.5428, Paraburkholderia_fungorum_MAG_04__testmultiplegenomes.RAST.CDS.5382, Paraburkholderia_fungorum_MAG_04__testmultiplegenomes.RAST.CDS.6443, Paraburkholderia_fungorum_MAG_04__testmultiplegenomes.RAST.CDS.5462, Paraburkholderia_fungorum_MAG_04__testmultiplegenomes.RAST.CDS.1146